Organism: Promicromonospora sukumoe. Proteins placed by automatic annotation (unreviewed entries).

Member: phosphoenolpyruvate carboxykinase (GTP) (EC 4.1.1.32). Genes: pckG (FHX71_005278, A0A7W3PGX9)
  oxaloacetate + GTP = phosphoenolpyruvate + GDP + CO2 [RHEA:10388]
Member: pyruvate, water dikinase (EC 2.7.9.2). Genes: FHX71_004830 (A0A7W3PGQ6)
  pyruvate + ATP + H2O = phosphoenolpyruvate + AMP + phosphate + 2 H(+) [RHEA:11364]
Member: glucose-6-phosphate isomerase (EC 5.3.1.9). Genes: pgi (FHX71_004570, A0A7W3JD19)
  alpha-D-glucose 6-phosphate = beta-D-fructose 6-phosphate [RHEA:11816]
Member: triose-phosphate isomerase (EC 5.3.1.1). Genes: FHX71_001740 (A0A7W3J7M8), tpiA (FHX71_002556, A0A7W3J9J4)
  D-glyceraldehyde 3-phosphate = dihydroxyacetone phosphate [RHEA:18585]

Pathway: gluconeogenesis (carbohydrate biosynthesis) in Promicromonospora sukumoe.
